Propanoate metabolism - Agrobacterium arsenijevicii
KEGG pathway aars00640
Organism: Agrobacterium arsenijevicii (Prokaryotes > Bacteria > Alphaproteobacteria > Agrobacterium)
The steps and any description are KEGG's general ones. This genome's genes are matched to them by orthology.
Only part of this genome's gene assignments is listed here.
Class: Metabolism > Carbohydrate metabolism

[Reactions]
  (R)-Methylmalonyl-CoA <=> Succinyl-CoA (R00833, EC 5.4.99.2). Catalysed by methylmalonyl-CoA mutase: scpA (AB1J11_015660), scpA (AB1J11_025545).
  (2S,3R)-3-Hydroxybutane-1,2,3-tricarboxylate <=> Succinate. (2S,3R)-3-Hydroxybutane-1,2,3-tricarboxylate <=> Pyruvate + Succinate (R00409, EC 4.1.3.30). Catalysed by isocitrate/methylisocitrate lyase: aceA (AB1J11_001235).
  Propanoyl-CoA <=> Propionyladenylate. Propionyladenylate + CoA <=> AMP + Propanoyl-CoA (R00926, EC 6.2.1.1). Catalysed by acetyl-CoA synthetase: acs (AB1J11_012135).
  Propionyladenylate <=> Propanoate. ATP + Propanoate <=> Diphosphate + Propionyladenylate (R01354, EC 6.2.1.1). Catalysed by acetyl-CoA synthetase: acs.
  Enzyme N6-(dihydrolipoyl)lysine => Enzyme N6-(lipoyl)lysine. Enzyme N6-(dihydrolipoyl)lysine + NAD+ <=> Enzyme N6-(lipoyl)lysine + NADH + H+ (R07618, EC 1.8.1.4). Catalysed by dihydrolipoyl dehydrogenase: lpdA (AB1J11_005105), lpdA (AB1J11_011575), lpdA (AB1J11_026445).
  Acetyl-CoA => Malonyl-CoA. ATP + Acetyl-CoA + HCO3- <=> ADP + Orthophosphate + Malonyl-CoA (R00742, EC 6.4.1.2). Catalysed by acetyl-CoA carboxylase, biotin carboxylase subunit: accC (AB1J11_004745), accC (AB1J11_023800); acetyl-CoA carboxylase carboxyl transferase subunit beta: accD (AB1J11_012680).
  Succinate <=> Succinyl-CoA. ATP + Succinate + CoA <=> ADP + Orthophosphate + Succinyl-CoA (R00405, EC 6.2.1.5). Catalysed by succinyl-CoA synthetase alpha subunit: sucD (AB1J11_011600); succinyl-CoA synthetase beta subunit: sucC (AB1J11_011605).
